One subsystem of 2725493.3 (emmamglass/ProbioticsAndWomensHealth), a genome-scale metabolic model of Brevundimonas huaxiensis: 13 reactions and 13 genes.
The model file names no subsystems; reactions are grouped by the subsystem or pathway that their identifiers have in BiGG, VMH, KEGG or MetaCyc, so a group may be only a fragment of its pathway.
The model names genes by KEGG entries, such as brg:A4249_10025. These are probably homologs, not this organism's own genes.

- 2 Pyruvate + H+ => ALCTT + CO2 in the cytosol. Acetolactate Synthase (EC 2.2.1.6), encoded by brg:A4249_10025 or brev:E7T10_05790.
- NADPH + H+ + ALCTT <=> NADP + 2,3-Dihydroxy-isovalerate in the cytosol. 2,3-Dihydroxy-3-Methylbutanoate:Nadp+ Oxidoreductase (Isomerizing) (EC 1.1.1.86), encoded by brev:E7T10_09985 or brev:E7T10_05780.
- 2,3-Dihydroxy-isovalerate => H2O + 3-Methyl-2-oxobutanoate in the cytosol. 2,3-Dihydroxy-3-methylbutanoate hydro-lyase (EC 4.2.1.9), encoded by brev:E7T10_05775.
- H2O + 3-Methyl-2-oxobutanoate + 5-10-Methylenetetrahydrofolate <=> 2-Dehydropantoate + Tetrahydrofolate in the cytosol. 3-CH3-2-OXOBUTANOATE-OH-CH3-XFER-RXN (EC 2.1.2.11), encoded by brg:A4249_03700.
- apo-ACP + CoA <=> Adenosine 3-5-bisphosphate + ACP in the cytosol. CoA:apo-[acyl-carrier-protein] pantetheinephosphotransferase (EC 2.7.8.-, 2.7.8.7), encoded by bvc:CEP68_16600.
- Pantetheine + ATP <=> Phosphopantetheine + ADP + H+ in the cytosol. ATP:pantothenate 4'-phosphotransferase (EC 2.7.1.33, 2.7.1.34), encoded by brev:E7T10_09190.
- Dephospho-CoA + H2O <=> Phosphopantetheine + AMP + 2 H+ in the cytosol. Dephospho-CoA nucleotidohydrolase (EC 3.6.1.9), encoded by brev:E7T10_10215.
- ATP + Phosphopantetheine => PPi + Dephospho-CoA in the cytosol. Pantetheine-Phosphate Adenylyltransferase (EC 2.7.7.3), encoded by brg:A4249_02805.
- ATP + Dephospho-CoA => ADP + CoA + H+ in the cytosol. Dephospho-Coa Kinase (EC 2.7.1.24), encoded by apag:EIA51_08545 or brev:E7T10_01675.
- ATP + PAN <=> ADP + H+ + 4-phosphopantothenate in the cytosol. ATP:pantothenate 4'-phosphotransferase (EC 2.7.1.33), encoded by brev:E7T10_09190.
- 4-phosphopantothenate + CTP + L-Cysteine => PPi + CMP + 2 H+ + (R)-4'-Phosphopantothenoyl-L-cysteine in the cytosol. (R)-4'-Phosphopantothenate:L-Cysteine Ligase (EC 6.3.2.5), encoded by brev:E7T10_01855.
- (R)-4'-Phosphopantothenoyl-L-cysteine + H+ => CO2 + Phosphopantetheine in the cytosol. N-[(R)-4'-Phosphopantothenoyl]-L-cysteine carboxy-lyase (EC 4.1.1.36), encoded by brev:E7T10_01855.
- N-Pantothenoylcysteine + ATP <=> ADP + H+ + (R)-4'-Phosphopantothenoyl-L-cysteine in the cytosol. ATP:pantothenate 4'-phosphotransferase (EC 2.7.1.33), encoded by brev:E7T10_09190.

Genes: brg:A4249_10025, brev:E7T10_05790, brev:E7T10_05775, brev:E7T10_10215, brev:E7T10_09985, brev:E7T10_05780, bvc:CEP68_16600, brev:E7T10_01855, apag:EIA51_08545, brev:E7T10_01675, brg:A4249_02805, brev:E7T10_09190, brg:A4249_03700

Subsystem: Pantothenate and CoA biosynthesis